Organism: Brassica oleracea
Source: MapMan bin assignment (PLAZA 5.0)

Genes assigned to this bin (4):
BolC1t03620H, BolC6t39468H, BolC4t24148H, BolC7t42523H

MapMan bin: Cellular respiration > pyruvate oxidation > mitochondrial pyruvate dehydrogenase complex > component E1 heterodimer > subunit alpha
Identifier: 2.2.1.1.1
Parent bin: Cellular respiration > pyruvate oxidation > mitochondrial pyruvate dehydrogenase complex > component E1 heterodimer
